7,8-dihydroneopterin triphosphate biosynthesis in Maritimibacter alkaliphilus HTCC2654

Class: Cofactor biosynthesis. Proteins placed by automatic annotation (unreviewed entries).

Sub-pathway: 7,8-dihydroneopterin triphosphate from GTP
Step 1 of 1: GTP cyclohydrolase I (EC 3.5.4.16). Genes: folE2 (RB2654_19703, A3VAA1)
  GTP + H2O = 7,8-dihydroneopterin 3'-triphosphate + formate + H(+) [RHEA:17473]
